A KEGG organism pathway
Organism: Apis cerana (Asiatic honeybee) (Eukaryotes > Animals > Insects > Hymenoptera)
Derived from the reference map by orthology, which does not show that the pathway is active here.

## Reaction sequence 1
(1) L-Glutamate => 4-Aminobutanoate. L-Glutamate <=> 4-Aminobutanoate + CO2 (R00261, EC 4.1.1.15). Catalysed by glutamate decarboxylase: Gad1 (107996223).
(2) 4-Aminobutanoate <=> Succinate semialdehyde. 4-Aminobutanoate + 2-Oxoglutarate <=> Succinate semialdehyde + L-Glutamate (R01648, EC 2.6.1.19). Catalysed by 4-aminobutyrate aminotransferase / (S)-3-amino-2-methylpropionate transaminase: 107998134, Gabat (108000010).
(3) Succinate semialdehyde => Succinate. Succinate semialdehyde + NAD+ + H2O <=> Succinate + NADH + H+ (R00713, EC 1.2.1.24). Catalysed by succinate-semialdehyde dehydrogenase: Ssadh (108001174).

## Reaction sequence 2 (genes listed for only part of it)
(1) Acetyl-CoA <=> Acetoacetyl-CoA. 2 Acetyl-CoA <=> CoA + Acetoacetyl-CoA (R00238, EC 2.3.1.9). Catalysed by acetyl-CoA C-acetyltransferase: Acat2 (108002773), Acat1 (108003622).
(2) Acetoacetyl-CoA + Acetyl-CoA => (S)-3-Hydroxy-3-methylglutaryl-CoA. (S)-3-Hydroxy-3-methylglutaryl-CoA + CoA <=> Acetyl-CoA + H2O + Acetoacetyl-CoA (R01978, EC 2.3.3.10). Catalysed by hydroxymethylglutaryl-CoA synthase: Hmgs (107994488).
(3) (S)-3-Hydroxy-3-methylglutaryl-CoA => Acetoacetate + Acetyl-CoA. (S)-3-Hydroxy-3-methylglutaryl-CoA <=> Acetyl-CoA + Acetoacetate (R01360, EC 4.1.3.4). Catalysed by hydroxymethylglutaryl-CoA lyase: 107998032.
(4) Acetoacetate <=> (R)-3-Hydroxybutanoate. (R)-3-Hydroxybutanoate + NAD+ <=> Acetoacetate + NADH + H+ (R01361, EC 1.1.1.30). Catalysed by 3-hydroxybutyrate dehydrogenase: 108002908.
(5) From the product of step 3: Acetoacetate => Acetone. Reaction R01366. No gene is listed for this step.

## Further reactions
  Acetoacetate <=> Acetoacetyl-CoA. Succinyl-CoA + Acetoacetate <=> Succinate + Acetoacetyl-CoA (R00410, EC 2.8.3.5). Catalysed by 3-oxoacid CoA-transferase: SCOT (108001729).
  Butanoyl-CoA => Crotonoyl-CoA. Butanoyl-CoA + FAD <=> FADH2 + Crotonoyl-CoA (R01175, EC 1.3.8.1). Catalysed by butyryl-CoA dehydrogenase: Arc42 (108002890).
  Crotonoyl-CoA <=> (S)-3-Hydroxybutanoyl-CoA. (S)-3-Hydroxybutanoyl-CoA <=> Crotonoyl-CoA + H2O (R03026, EC 4.2.1.17). Catalysed by enoyl-CoA hydratase: Echs1 (108002838); enoyl-CoA hydratase / long-chain 3-hydroxyacyl-CoA dehydrogenase: Mtpalpha (107995032).
  2-Oxoglutarate => 2-Hydroxyglutarate. 2-Hydroxyglutarate + FAD <=> 2-Oxoglutarate + FADH2 (R03534, EC 1.1.99.2). Catalysed by 2-hydroxyglutarate dehydrogenase: L2HGDH (108002286).

## Compounds on the reference map, across all species
Pyruvate; Acetyl-CoA; L-Glutamate; 2-Oxoglutarate; Succinate; Succinyl-CoA; Fumarate; Methanol; Butanoyl-CoA; Acetoacetate; Acetone; Succinate semialdehyde; Butanoic acid; Acetoacetyl-CoA; 4-Aminobutanoate; (S)-3-Hydroxy-3-methylglutaryl-CoA; (R)-Malate; Diacetyl; (R)-Acetoin; Crotonoyl-CoA; 4-Hydroxybutanoic acid; (R)-3-Hydroxybutanoate; (S)-3-Hydroxybutanoyl-CoA; Maleic acid; Butanal; (S)-Acetoin; Propan-2-ol; Vinylacetyl-CoA; Glutaconyl-1-CoA; Butanoylphosphate; 2-Hydroxyglutarate; (R,R)-Butane-2,3-diol; (S,S)-Butane-2,3-diol; 2-Hydroxyglutaryl-CoA; (R)-3-Hydroxybutanoyl-CoA; (R)-3-((R)-3-Hydroxybutanoyloxy)butanoate; (S)-2-Acetolactate; 1-Butanol; Poly-beta-hydroxybutyrate; 3-Butynoate; 3-Butyn-1-al; 3-Butyn-1-ol; 4-Hydroxybutyryl-CoA; Methyl acetate; meso-2,3-Butanediol; Propane; Butane

Name of this pathway: Butanoate metabolism - Apis cerana (Asiatic honeybee)
KEGG pathway acer00650
Class: Metabolism > Carbohydrate metabolism

## Modules complete in this genome
  GABA (gamma-Aminobutyrate) shunt (M00027)

## Related pathways
  Glycolysis / Gluconeogenesis; Citrate cycle (TCA cycle); Alanine, aspartate and glutamate metabolism; Arginine and proline metabolism; Pyruvate metabolism; Vitamin B6 metabolism
